Glyoxylate and dicarboxylate metabolism in Algoriphagus alkaliphilus DSM 22703
Subsystem of EMBL GEMs Algoriphagus alkaliphilus DSM 22703, a genome-scale metabolic model of Algoriphagus alkaliphilus DSM 22703. It holds 3 reactions and 2 genes.
The model file names no subsystems; reactions are grouped by the subsystem or pathway that their identifiers have in BiGG, VMH, KEGG or MetaCyc, so a group may be only a fragment of its pathway.

reaction | equation | compartment | EC | gene rule | PMID
GLXO1: Glyoxylate oxidase | Glyoxylate + H2O + NAD+ => 2 H+ + NADH + Oxalate | cytosol | - | WP_092733216.1 | -
GLYO1: Glycine oxidase | Glycine + H2O + O2 => Glyoxylate + Hydrogen peroxide + Ammonium | cytosol | 1.4.3.19, 1.4.3.3 | WP_092728457.1 | -
SPT_syn: Serine-glyoxilate aminotransferase | Glyoxylate + L-Serine <=> Glycine + Hydroxypyruvate | cytosol | 2.6.1.45 | - | -